Citric Acid Cycle in Mahella australiensis 50 1 BON
Subsystem of EMBL GEMs Mahella australiensis 50 1 BON, a genome-scale metabolic model of Mahella australiensis 50 1 BON. It holds 6 reactions and 6 genes.
The model file names no subsystems; reactions are grouped by the subsystem or pathway that their identifiers have in BiGG, VMH, KEGG or MetaCyc, so a group may be only a fragment of its pathway.

reaction | equation | compartment | EC | gene rule | PMID
ACONT: Aconitase | Citrate ⇌ Isocitrate | cytosol | 4.2.1.3 | WP_013779968.1 | -
ACONTb: Aconitase (half-reaction B, Isocitrate hydro-lyase) | Cis-Aconitate + H2O ⇌ Isocitrate | cytosol | 4.2.1.3 | WP_013779968.1 | -
ACONTa: Aconitase (half-reaction A, Citrate hydro-lyase) | Citrate ⇌ Cis-Aconitate + H2O | cytosol | 4.2.1.3 | WP_013779968.1 | -
FUM: Fumarase | Fumarate + H2O ⇌ L-Malate | cytosol | 4.2.1.2 | WP_013781435.1 and WP_013781436.1 | -
MDH: Malate dehydrogenase | L-Malate + NAD+ ⇌ H+ + NADH + Oxaloacetate | cytosol | 1.1.1.37 | WP_013780134.1 | -
OOR2: Ferredoxin oxidoreductase | 2-Oxoglutarate + CoA + Ferredoxin (oxidized form 4:2) → CO2 + H+ + Succinyl-CoA + Ferredoxin (reduced form 4:2) | cytosol | - | WP_013780277.1 and WP_013780278.1 | -

Genes: WP_013779968.1, WP_013781435.1, WP_013781436.1, WP_013780134.1, WP_013780277.1, WP_013780278.1